MapMan bin: Protein biosynthesis > ribosome biogenesis > small ribosomal subunit (SSU) > SSU proteome > component RPS6
Species: Durio zibethinus
Database: MapMan bin assignment (PLAZA 5.0)
Identifier: 17.1.3.1.7
Parent bin: Protein biosynthesis > ribosome biogenesis > small ribosomal subunit (SSU) > SSU proteome

Genes assigned to this bin (7):
Duzib187G0511 Duzib132G0490 Duzib248G0897 Duzib147G1570 Duzib041G0141 Duzib264G1183 Duzib052G0558
